Entner-Doudoroff pathway in Stenotrophomonas koreensis

Class: Carbohydrate metabolism. Proteins placed by automatic annotation (unreviewed entries).

Member: phosphogluconate dehydratase (EC 4.2.1.12). Genes: edd (ABB25_07720, A0A0R0BM07)
  6-phospho-D-gluconate = 2-dehydro-3-deoxy-6-phospho-D-gluconate + H2O [RHEA:17277]
